Organism: Edaphosphingomonas laterariae. Proteins placed by automatic annotation (unreviewed entries).

Sub-pathway: 5-aminolevulinate from glycine
Step 1 of 1: 5-aminolevulinate synthase (EC 2.3.1.37). Genes: SAMN06295912_101300 (A0A239BME1)
  succinyl-CoA + glycine + H(+) = 5-aminolevulinate + CO2 + CoA [RHEA:12921]

Sub-pathway: coproporphyrinogen-III from 5-aminolevulinate
Step 1 of 4: porphobilinogen synthase (EC 4.2.1.24). Genes: SAMN06295912_11099 (A0A239G053)
  2 5-aminolevulinate = porphobilinogen + 2 H2O + H(+) [RHEA:24064]
Step 2 of 4: hydroxymethylbilane synthase (EC 2.5.1.61). Genes: hemC (SAMN06295912_11761, A0A239HJP6)
  4 porphobilinogen + H2O = hydroxymethylbilane + 4 NH4(+) [RHEA:13185]
Step 4 of 4: uroporphyrinogen decarboxylase (EC 4.1.1.37). Genes: hemE (SAMN06295912_11372, A0A239GS78)
  uroporphyrinogen III + 4 H(+) = coproporphyrinogen III + 4 CO2 [RHEA:19865]

Sub-pathway: protoporphyrinogen-IX from coproporphyrinogen-III (AdoMet route)
Step 1 of 1: coproporphyrinogen dehydrogenase (EC 1.3.98.3). Genes: SAMN06295912_13010 (A0A239J3K9)
  coproporphyrinogen III + 2 S-adenosyl-L-methionine = protoporphyrinogen IX + 2 5'-deoxyadenosine + 2 L-methionine + 2 CO2 [RHEA:15425]

Sub-pathway: protoporphyrin-IX from protoporphyrinogen-IX
Step 1 of 1. Genes: SAMN06295912_11373 (A0A239GRK0)
  protoporphyrinogen IX + 3 A = protoporphyrin IX + 3 AH2 [RHEA:62000]

Pathway: protoporphyrin-IX biosynthesis (porphyrin-containing compound metabolism) in Edaphosphingomonas laterariae.
